Organism: Glycine max
Source: MapMan bin assignment (PLAZA 5.0)

Genes assigned to this bin (2):
- Glyma.05G030200
- LOC100527136 (putative integral membrane HPP family protein)

MapMan bin: Solute transport > carrier-mediated transport > plastidial nitrite transporter (NITR2)
Identifier: 24.2.23
Parent bin: Solute transport > carrier-mediated transport
